A KEGG organism pathway
Organism: Pelodictyon luteolum (Prokaryotes > Bacteria > Chlorobiota > Pelodictyon)
Projected from a reference pathway through KEGG orthologs, so not all of it need apply to this organism.

Reaction sequence 1:
1. Chorismate => Anthranilate. Chorismate + Ammonia <=> Anthranilate + Pyruvate + H2O (R00985, EC 4.1.3.27). Catalysed by anthranilate synthase component I: Plut_1468; anthranilate synthase component II: Plut_0356. Alternatively: Chorismate + L-Glutamine <=> Anthranilate + Pyruvate + L-Glutamate (R00986, EC 4.1.3.27). Catalysed by anthranilate synthase component I: Plut_1468; anthranilate synthase component II: Plut_0356.
2. Anthranilate <=> N-(5-Phospho-D-ribosyl)anthranilate. N-(5-Phospho-D-ribosyl)anthranilate + Diphosphate <=> Anthranilate + 5-Phospho-alpha-D-ribose 1-diphosphate (R01073, EC 2.4.2.18). Catalysed by anthranilate phosphoribosyltransferase: Plut_1143, Plut_1604.
3. N-(5-Phospho-D-ribosyl)anthranilate <=> 1-(2-Carboxyphenylamino)-1-deoxy-D-ribulose 5-phosphate (R03509, EC 5.3.1.24). Catalysed by phosphoribosylanthranilate isomerase: Plut_0670.
4. 1-(2-Carboxyphenylamino)-1-deoxy-D-ribulose 5-phosphate <=> Indoleglycerol phosphate. 1-(2-Carboxyphenylamino)-1-deoxy-D-ribulose 5-phosphate <=> Indoleglycerol phosphate + CO2 + H2O (R03508, EC 4.1.1.48). Catalysed by indole-3-glycerol phosphate synthase: Plut_1650.
5. Indoleglycerol phosphate <=> L-Tryptophan. L-Serine + Indoleglycerol phosphate <=> L-Tryptophan + D-Glyceraldehyde 3-phosphate + H2O (R02722, EC 4.2.1.20). Catalysed by tryptophan synthase alpha chain: Plut_0545; tryptophan synthase beta chain: Plut_0535; tryptophan synthase beta chain: Plut_1929.

Reaction sequence 2 (genes listed for only part of it):
1. Phosphoenolpyruvate + D-Erythrose 4-phosphate => 2-Dehydro-3-deoxy-D-arabino-heptonate 7-phosphate. Phosphoenolpyruvate + D-Erythrose 4-phosphate + H2O <=> 2-Dehydro-3-deoxy-D-arabino-heptonate 7-phosphate + Orthophosphate (R01826, EC 2.5.1.54). Catalysed by 3-deoxy-7-phosphoheptulonate synthase: Plut_1169.
2. 2-Dehydro-3-deoxy-D-arabino-heptonate 7-phosphate => 3-Dehydroquinate. 2-Dehydro-3-deoxy-D-arabino-heptonate 7-phosphate <=> 3-Dehydroquinate + Orthophosphate (R03083, EC 4.2.3.4). Catalysed by 3-dehydroquinate synthase: Plut_1407.
3. 3-Dehydroquinate <=> 3-Dehydroshikimate. 3-Dehydroquinate <=> 3-Dehydroshikimate + H2O (R03084, EC 4.2.1.10). Catalysed by 3-dehydroquinate dehydratase II: Plut_0932.
4. 3-Dehydroshikimate <=> Shikimate. Reaction R02413. No gene is listed for this step.
5. Shikimate => Shikimate 3-phosphate. ATP + Shikimate <=> ADP + Shikimate 3-phosphate (R02412, EC 2.7.1.71). Catalysed by shikimate kinase: Plut_1406.
6. Shikimate 3-phosphate <=> 5-O-(1-Carboxyvinyl)-3-phosphoshikimate. Phosphoenolpyruvate + Shikimate 3-phosphate <=> Orthophosphate + 5-O-(1-Carboxyvinyl)-3-phosphoshikimate (R03460, EC 2.5.1.19). Catalysed by 3-phosphoshikimate 1-carboxyvinyltransferase: Plut_0284.
7. 5-O-(1-Carboxyvinyl)-3-phosphoshikimate => Chorismate. 5-O-(1-Carboxyvinyl)-3-phosphoshikimate <=> Chorismate + Orthophosphate (R01714, EC 4.2.3.5). Catalysed by chorismate synthase: Plut_1436.

Further reactions:
Prephenate => Phenylpyruvate. Prephenate <=> Phenylpyruvate + H2O + CO2 (R01373, EC 4.2.1.51). Catalysed by prephenate dehydratase: Plut_1644.
Phenylpyruvate <=> L-Phenylalanine. L-Phenylalanine + 2-Oxoglutarate <=> Phenylpyruvate + L-Glutamate (R00694, EC 2.6.1.1, 2.6.1.9). Catalysed by aspartate aminotransferase: Plut_1189; histidinol-phosphate aminotransferase: Plut_1206.
Prephenate <=> 3-(4-Hydroxyphenyl)pyruvate. Prephenate + NAD+ <=> 3-(4-Hydroxyphenyl)pyruvate + CO2 + NADH + H+ (R01728, EC 1.3.1.12). Catalysed by prephenate dehydrogenase: Plut_2049.
3-(4-Hydroxyphenyl)pyruvate <=> L-Tyrosine. L-Tyrosine + 2-Oxoglutarate <=> 3-(4-Hydroxyphenyl)pyruvate + L-Glutamate (R00734, EC 2.6.1.1, 2.6.1.9). Catalysed by aspartate aminotransferase: Plut_1189; histidinol-phosphate aminotransferase: Plut_1206.
L-Arogenate => L-Phenylalanine. L-Arogenate <=> L-Phenylalanine + H2O + CO2 (R00691, EC 4.2.1.51). Catalysed by prephenate dehydratase: Plut_1644.
Indoleglycerol phosphate <=> Indole. Indoleglycerol phosphate <=> Indole + D-Glyceraldehyde 3-phosphate (R02340, EC 4.2.1.20). Catalysed by tryptophan synthase alpha chain: Plut_0545; tryptophan synthase beta chain: Plut_0535; tryptophan synthase beta chain: Plut_1929.
Indole => L-Tryptophan. L-Serine + Indole <=> L-Tryptophan + H2O (R00674, EC 4.2.1.20). Catalysed by tryptophan synthase alpha chain: Plut_0545; tryptophan synthase beta chain: Plut_0535; tryptophan synthase beta chain: Plut_1929.

Name of this pathway: Phenylalanine, tyrosine and tryptophan biosynthesis - Pelodictyon luteolum
KEGG pathway plt00400
Class: Metabolism > Amino acid metabolism

Modules complete in this genome:
Tryptophan biosynthesis, chorismate => tryptophan (M00023)
